S-adenosyl-L-methionine biosynthesis in Erpornis zantholeuca

Class: Amino-acid biosynthesis. Proteins placed by automatic annotation (unreviewed entries).

Sub-pathway: S-adenosyl-L-methionine from L-methionine
Step 1 of 1: methionine adenosyltransferase (EC 2.5.1.6). Genes: Mat2a (ERPZAN_R02143, A0A7L2XHC1), Mat1a (ERPZAN_R05192, A0A7L2XQY2)
  L-methionine + ATP + H2O = S-adenosyl-L-methionine + phosphate + diphosphate [RHEA:21080]
